# Protein modification > acetylation > NatC N-terminal acetylase complex > auxiliary component NAA35

Organism: Lotus japonicus
Source: MapMan bin assignment (PLAZA 5.0)

Genes assigned to this bin (1):
- Lj4g0015768

Identifier: 18.2.3.2
Parent bin: Protein modification > acetylation > NatC N-terminal acetylase complex
